One subsystem of 16bestgem Fragilariopsis cylindrus, a genome-scale metabolic model of Fragilariopsis cylindrus: 4 reactions and 26 genes.

1. fumarase precursor
   (S)-malate ⇌ fumarate + H2O  (cytosol)
   Genes: (FRACYDRAFT_209986) or (FRACYDRAFT_180252) or (FRACYDRAFT_208253) or (FRACYDRAFT_184776)

2. putative succinate dehydrogenase/fumarate reductase iron-sulfur protein
   a menaquinol + fumarate ⇌ a menaquinone + succinate  (cytosol)
   Genes: (FRACYDRAFT_227880 and FRACYDRAFT_287448) or (FRACYDRAFT_173934) or (FRACYDRAFT_271472) or (FRACYDRAFT_237199) or (FRACYDRAFT_196661)

3. malate dehydrogenase
   (S)-malate + NAD+ ⇌ oxaloacetate + NADH + H+  (cytosol)
   Genes: (FRACYDRAFT_275301 and FRACYDRAFT_287426) or (FRACYDRAFT_195398) or (FRACYDRAFT_239491) or (FRACYDRAFT_291625) or (FRACYDRAFT_287428) or (FRACYDRAFT_245629)

4. MCM-domain-containing protein
   (R)-methylmalonyl-CoA ⇌ succinyl-CoA  (cytosol)
   Genes: (FRACYDRAFT_273786) or (FRACYDRAFT_204899) or (FRACYDRAFT_156569) or (FRACYDRAFT_264318) or (FRACYDRAFT_193082) or (FRACYDRAFT_224321) or (FRACYDRAFT_146869) or (FRACYDRAFT_184349) or (FRACYDRAFT_189062)

Genes: FRACYDRAFT_209986, FRACYDRAFT_180252, FRACYDRAFT_208253, FRACYDRAFT_184776, FRACYDRAFT_275301, FRACYDRAFT_287426, FRACYDRAFT_195398, FRACYDRAFT_239491, FRACYDRAFT_291625, FRACYDRAFT_287428, FRACYDRAFT_245629, FRACYDRAFT_273786, FRACYDRAFT_204899, FRACYDRAFT_156569, FRACYDRAFT_264318, FRACYDRAFT_193082, FRACYDRAFT_224321, FRACYDRAFT_146869, FRACYDRAFT_184349, FRACYDRAFT_189062, FRACYDRAFT_227880, FRACYDRAFT_287448, FRACYDRAFT_173934, FRACYDRAFT_271472, FRACYDRAFT_237199, FRACYDRAFT_196661

Subsystem: pyruvate fermentation to propanoate I